Organism: Solanum pennellii
Source: PlantRegMap (part 4 of 6)
Method: promoter scan with the factor's binding motif, no further support

Genes with the motif in their promoter, continued:
Sopen06g009340, Sopen06g009350, Sopen06g009400, Sopen06g009490, Sopen06g009510, Sopen06g009530, Sopen06g009560, Sopen06g009580, Sopen06g009650, Sopen06g009760, Sopen06g009810, Sopen06g009840, Sopen06g009880, Sopen06g009980, Sopen06g010090, Sopen06g010140, Sopen06g010170, Sopen06g010410, Sopen06g010450, Sopen06g010490, Sopen06g010560, Sopen06g010590, Sopen06g010690, Sopen06g010700, Sopen06g010710,
Sopen06g010760, Sopen06g010930, Sopen06g011000, Sopen06g011030, Sopen06g011170, Sopen06g011180, Sopen06g011210, Sopen06g011250, Sopen06g011290, Sopen06g011300, Sopen06g011310, Sopen06g011400, Sopen06g011430, Sopen06g011480, Sopen06g011550, Sopen06g011600, Sopen06g011730, Sopen06g011760, Sopen06g011780, Sopen06g011790, Sopen06g011810, Sopen06g011820, Sopen06g011870, Sopen06g011930, Sopen06g011990,
Sopen06g012130, Sopen06g012170, Sopen06g012190, Sopen06g012210, Sopen06g012300, Sopen06g012380, Sopen06g012400, Sopen06g012430, Sopen06g012460, Sopen06g012540, Sopen06g012630, Sopen06g012730, Sopen06g012790, Sopen06g012800, Sopen06g012810, Sopen06g013050, Sopen06g013100, Sopen06g013140, Sopen06g013180, Sopen06g013200, Sopen06g013230, Sopen06g013240, Sopen06g013360, Sopen06g013410, Sopen06g013430,
Sopen06g013460, Sopen06g013470, Sopen06g013510, Sopen06g013610, Sopen06g013630, Sopen06g013640, Sopen06g013730, Sopen06g013800, Sopen06g013810, Sopen06g013830, Sopen06g013860, Sopen06g014050, Sopen06g014060, Sopen06g014160, Sopen06g014260, Sopen06g014290, Sopen06g014340, Sopen06g014380, Sopen06g014400, Sopen06g014500, Sopen06g014530, Sopen06g014540, Sopen06g014570, Sopen06g014580, Sopen06g014600,
Sopen06g014620, Sopen06g014630, Sopen06g014640, Sopen06g014710, Sopen06g014730, Sopen06g014790, Sopen06g014800, Sopen06g014820, Sopen06g014920, Sopen06g014960, Sopen06g015010, Sopen06g015030, Sopen06g015050, Sopen06g015070, Sopen06g015080, Sopen06g015100, Sopen06g015130, Sopen06g015250, Sopen06g015280, Sopen06g015310, Sopen06g015360, Sopen06g015390, Sopen06g015420, Sopen06g015460, Sopen06g015510,
Sopen06g015520, Sopen06g015550, Sopen06g015590, Sopen06g015660, Sopen06g015710, Sopen06g015740, Sopen06g015750, Sopen06g015770, Sopen06g015800, Sopen06g015830, Sopen06g015990, Sopen06g016000, Sopen06g016040, Sopen06g016050, Sopen06g016080, Sopen06g016090, Sopen06g016100, Sopen06g016120, Sopen06g016130, Sopen06g016180, Sopen06g016190, Sopen06g016200, Sopen06g016250, Sopen06g016280, Sopen06g016290,
Sopen06g016320, Sopen06g016350, Sopen06g016410, Sopen06g016430, Sopen06g016440, Sopen06g016450, Sopen06g016550, Sopen06g016640, Sopen06g016740, Sopen06g016750, Sopen06g016770, Sopen06g016780, Sopen06g016790, Sopen06g016840, Sopen06g016900, Sopen06g017120, Sopen06g017200, Sopen06g017350, Sopen06g017410, Sopen06g017420, Sopen06g017450, Sopen06g017480, Sopen06g017550, Sopen06g017560, Sopen06g017590,
Sopen06g017600, Sopen06g017620, Sopen06g017660, Sopen06g017690, Sopen06g017700, Sopen06g017730, Sopen06g017840, Sopen06g017860, Sopen06g018000, Sopen06g018180, Sopen06g018190, Sopen06g018200, Sopen06g018210, Sopen06g018240, Sopen06g018260, Sopen06g018300, Sopen06g018330, Sopen06g018350, Sopen06g018380, Sopen06g018400, Sopen06g018420, Sopen06g018440, Sopen06g018480, Sopen06g018490, Sopen06g018510,
Sopen06g018520, Sopen06g018530, Sopen06g018540, Sopen06g018580, Sopen06g018590, Sopen06g018630, Sopen06g018650, Sopen06g018680, Sopen06g018730, Sopen06g018790, Sopen06g018850, Sopen06g018900, Sopen06g018910, Sopen06g018970, Sopen06g018980, Sopen06g018990, Sopen06g019020, Sopen06g019070, Sopen06g019150, Sopen06g019160, Sopen06g019180, Sopen06g019300, Sopen06g019310, Sopen06g019320, Sopen06g019330,
Sopen06g019340, Sopen06g019380, Sopen06g019420, Sopen06g019460, Sopen06g019500, Sopen06g019530, Sopen06g019550, Sopen06g019620, Sopen06g019670, Sopen06g019700, Sopen06g019710, Sopen06g019820, Sopen06g019830, Sopen06g019870, Sopen06g019890, Sopen06g019950, Sopen06g020000, Sopen06g020040, Sopen06g020050, Sopen06g020120, Sopen06g020140, Sopen06g020160, Sopen06g020180, Sopen06g020240, Sopen06g020260,
Sopen06g020280, Sopen06g020290, Sopen06g020320, Sopen06g020340, Sopen06g020380, Sopen06g020390, Sopen06g020430, Sopen06g020480, Sopen06g020510, Sopen06g020520, Sopen06g020550, Sopen06g020730, Sopen06g020760, Sopen06g020770, Sopen06g020810, Sopen06g020830, Sopen06g020840, Sopen06g020860, Sopen06g020870, Sopen06g020900, Sopen06g020940, Sopen06g020990, Sopen06g021000, Sopen06g021020, Sopen06g021070,
Sopen06g021080, Sopen06g021120, Sopen06g021160, Sopen06g021230, Sopen06g021240, Sopen06g021260, Sopen06g021270, Sopen06g021280, Sopen06g021300, Sopen06g021310, Sopen06g021320, Sopen06g021340, Sopen06g021350, Sopen06g021360, Sopen06g021370, Sopen06g021450, Sopen06g021530, Sopen06g021570, Sopen06g021640, Sopen06g021670, Sopen06g021680, Sopen06g021690, Sopen06g021710, Sopen06g021730, Sopen06g021810,
Sopen06g021890, Sopen06g021900, Sopen06g021960, Sopen06g021970, Sopen06g021980, Sopen06g022030, Sopen06g022070, Sopen06g022080, Sopen06g022130, Sopen06g022160, Sopen06g022200, Sopen06g022250, Sopen06g022260, Sopen06g022270, Sopen06g022310, Sopen06g022340, Sopen06g022430, Sopen06g022440, Sopen06g022450, Sopen06g022500, Sopen06g022540, Sopen06g022600, Sopen06g022670, Sopen06g022710, Sopen06g022770,
Sopen06g022800, Sopen06g022810, Sopen06g022870, Sopen06g022900, Sopen06g022940, Sopen06g022950, Sopen06g023070, Sopen06g023100, Sopen06g023280, Sopen06g023310, Sopen06g023320, Sopen06g023390, Sopen06g023400, Sopen06g023450, Sopen06g023590, Sopen06g023680, Sopen06g023690, Sopen06g023710, Sopen06g023760, Sopen06g023810, Sopen06g023860, Sopen06g023940, Sopen06g023970, Sopen06g024000, Sopen06g024020,
Sopen06g024050, Sopen06g024090, Sopen06g024110, Sopen06g024140, Sopen06g024180, Sopen06g024200, Sopen06g024220, Sopen06g024230, Sopen06g024260, Sopen06g024270, Sopen06g024350, Sopen06g024380, Sopen06g024400, Sopen06g024420, Sopen06g024430, Sopen06g024470, Sopen06g024490, Sopen06g024500, Sopen06g024570, Sopen06g024580, Sopen06g024600, Sopen06g024630, Sopen06g024690, Sopen06g024730, Sopen06g024850,
Sopen06g024870, Sopen06g024880, Sopen06g024920, Sopen06g024940, Sopen06g024950, Sopen06g024960, Sopen06g024970, Sopen06g025010, Sopen06g025020, Sopen06g025050, Sopen06g025100, Sopen06g025140, Sopen06g025160, Sopen06g025220, Sopen06g025290, Sopen06g025340, Sopen06g025410, Sopen06g025430, Sopen06g025510, Sopen06g025580, Sopen06g025630, Sopen06g025730, Sopen06g025770, Sopen06g025780, Sopen06g025820,
Sopen06g025850, Sopen06g025870, Sopen06g025890, Sopen06g025900, Sopen06g025910, Sopen06g025930, Sopen06g025950, Sopen06g025970, Sopen06g025980, Sopen06g026020, Sopen06g026040, Sopen06g026050, Sopen06g026060, Sopen06g026090, Sopen06g026100, Sopen06g026110, Sopen06g026130, Sopen06g026140, Sopen06g026150, Sopen06g026160, Sopen06g026190, Sopen06g026270, Sopen06g026280, Sopen06g026320, Sopen06g026400,
Sopen06g026450, Sopen06g026480, Sopen06g026540, Sopen06g026550, Sopen06g026600, Sopen06g026630, Sopen06g026640, Sopen06g026670, Sopen06g026690, Sopen06g026740, Sopen06g026760, Sopen06g026830, Sopen06g026840, Sopen06g026880, Sopen06g026920, Sopen06g027060, Sopen06g027110, Sopen06g027120, Sopen06g027150, Sopen06g027170, Sopen06g027180, Sopen06g027200, Sopen06g027240, Sopen06g027250, Sopen06g027260,
Sopen06g027270, Sopen06g027290, Sopen06g027310, Sopen06g027340, Sopen06g027410, Sopen06g027450, Sopen06g027460, Sopen06g027490, Sopen06g027520, Sopen06g027590, Sopen06g027610, Sopen06g027640, Sopen06g027650, Sopen06g027680, Sopen06g027690, Sopen06g027720, Sopen06g027730, Sopen06g027740, Sopen06g027750, Sopen06g027760, Sopen06g027800, Sopen06g027830, Sopen06g027840, Sopen06g027880, Sopen06g027890,
Sopen06g027960, Sopen06g027970, Sopen06g027990, Sopen06g028020, Sopen06g028130, Sopen06g028150, Sopen06g028200, Sopen06g028210, Sopen06g028240, Sopen06g028270, Sopen06g028310, Sopen06g028330, Sopen06g028350, Sopen06g028370, Sopen06g028390, Sopen06g028430, Sopen06g028500, Sopen06g028660, Sopen06g028680, Sopen06g028720, Sopen06g028750, Sopen06g028790, Sopen06g028810, Sopen06g028830, Sopen06g028920,
Sopen06g028950, Sopen06g029010, Sopen06g029020, Sopen06g029030, Sopen06g029040, Sopen06g029080, Sopen06g029180, Sopen06g029210, Sopen06g029220, Sopen06g029240, Sopen06g029340, Sopen06g029440, Sopen06g029460, Sopen06g029480, Sopen06g029520, Sopen06g029550, Sopen06g029560, Sopen06g029590, Sopen06g029620, Sopen06g029650, Sopen06g029730, Sopen06g029810, Sopen06g029830, Sopen06g029900, Sopen06g029920,
Sopen06g029930, Sopen06g029940, Sopen06g029960, Sopen06g029970, Sopen06g029990, Sopen06g030040, Sopen06g030050, Sopen06g030240, Sopen06g030260, Sopen06g030280, Sopen06g030290, Sopen06g030310, Sopen06g030320, Sopen06g030380, Sopen06g030420, Sopen06g030450, Sopen06g030460, Sopen06g030490, Sopen06g030510, Sopen06g030570, Sopen06g030660, Sopen06g030720, Sopen06g030740, Sopen06g030820, Sopen06g030840,
Sopen06g030850, Sopen06g030880, Sopen06g030930, Sopen06g030940, Sopen06g030980, Sopen06g031000, Sopen06g031020, Sopen06g031050, Sopen06g031060, Sopen06g031100, Sopen06g031110, Sopen06g031140, Sopen06g031150, Sopen06g031270, Sopen06g031280, Sopen06g031290, Sopen06g031320, Sopen06g031330, Sopen06g031360, Sopen06g031480, Sopen06g031490, Sopen06g031510, Sopen06g031540, Sopen06g031570, Sopen06g031580,
Sopen06g031630, Sopen06g031680, Sopen06g031780, Sopen06g031800, Sopen06g031850, Sopen06g031910, Sopen06g031930, Sopen06g031950, Sopen06g031990, Sopen06g032000, Sopen06g032040, Sopen06g032060, Sopen06g032090, Sopen06g032120, Sopen06g032130, Sopen06g032140, Sopen06g032150, Sopen06g032160, Sopen06g032200, Sopen06g032230, Sopen06g032270, Sopen06g032300, Sopen06g032330, Sopen06g032350, Sopen06g032370,
Sopen06g032400, Sopen06g032410, Sopen06g032420, Sopen06g032430, Sopen06g032440, Sopen06g032450, Sopen06g032460, Sopen06g032480, Sopen06g032490, Sopen06g032500, Sopen06g032510, Sopen06g032530, Sopen06g032580, Sopen06g032640, Sopen06g032660, Sopen06g032690, Sopen06g032710, Sopen06g032730, Sopen06g032750, Sopen06g032810, Sopen06g032980, Sopen06g032990, Sopen06g033000, Sopen06g033010, Sopen06g033060,
Sopen06g033070, Sopen06g033150, Sopen06g033190, Sopen06g033200, Sopen06g033210, Sopen06g033290, Sopen06g033310, Sopen06g033360, Sopen06g033370, Sopen06g033390, Sopen06g033410, Sopen06g033460, Sopen06g033480, Sopen06g033550, Sopen06g033560, Sopen06g033590, Sopen06g033600, Sopen06g033620, Sopen06g033700, Sopen06g033730, Sopen06g033740, Sopen06g033790, Sopen06g033810, Sopen06g033900, Sopen06g033940,
Sopen06g034090, Sopen06g034150, Sopen06g034160, Sopen06g034190, Sopen06g034260, Sopen06g034270, Sopen06g034280, Sopen06g034320, Sopen06g034360, Sopen06g034400, Sopen06g034480, Sopen06g034490, Sopen06g034500, Sopen06g034520, Sopen06g034560, Sopen06g034630, Sopen06g034640, Sopen06g034650, Sopen06g034680, Sopen06g034700, Sopen06g034710, Sopen06g034730, Sopen06g034740, Sopen06g034780, Sopen06g034880,
Sopen06g034890, Sopen06g034970, Sopen06g034990, Sopen06g035010, Sopen06g035020, Sopen06g035060, Sopen06g035110, Sopen06g035160, Sopen06g035240, Sopen06g035340, Sopen06g035390, Sopen06g035510, Sopen06g035520, Sopen06g035600, Sopen06g035610, Sopen06g035650, Sopen06g035750, Sopen06g035760, Sopen06g035830, Sopen06g035840, Sopen06g035850, Sopen06g035910, Sopen06g035950, Sopen07g001030, Sopen07g001080,
Sopen07g001090, Sopen07g001160, Sopen07g001260, Sopen07g001280, Sopen07g001290, Sopen07g001300, Sopen07g001350, Sopen07g001380, Sopen07g001410, Sopen07g001420, Sopen07g001540, Sopen07g001550, Sopen07g001560, Sopen07g001570, Sopen07g001590, Sopen07g001600, Sopen07g001670, Sopen07g001680, Sopen07g001800, Sopen07g001830, Sopen07g001910, Sopen07g001920, Sopen07g001940, Sopen07g002040, Sopen07g002070,
Sopen07g002080, Sopen07g002100, Sopen07g002210, Sopen07g002220, Sopen07g002280, Sopen07g002300, Sopen07g002430, Sopen07g002440, Sopen07g002460, Sopen07g002470, Sopen07g002500, Sopen07g002510, Sopen07g002570, Sopen07g002590, Sopen07g002620, Sopen07g002630, Sopen07g002650, Sopen07g002680, Sopen07g002710, Sopen07g002740, Sopen07g002810, Sopen07g002820, Sopen07g002880, Sopen07g002890, Sopen07g002920,
Sopen07g002960, Sopen07g002980, Sopen07g003000, Sopen07g003040, Sopen07g003050, Sopen07g003090, Sopen07g003130, Sopen07g003170, Sopen07g003220, Sopen07g003250, Sopen07g003270, Sopen07g003280, Sopen07g003330, Sopen07g003390, Sopen07g003400, Sopen07g003420, Sopen07g003430, Sopen07g003460, Sopen07g003490, Sopen07g003570, Sopen07g003580, Sopen07g003600, Sopen07g003630, Sopen07g003640, Sopen07g003650,
Sopen07g003660, Sopen07g003710, Sopen07g003720, Sopen07g003750, Sopen07g003780, Sopen07g003790, Sopen07g003850, Sopen07g003860, Sopen07g003870, Sopen07g003890, Sopen07g003910, Sopen07g003920, Sopen07g003940, Sopen07g003970, Sopen07g003980, Sopen07g003990, Sopen07g004050, Sopen07g004060, Sopen07g004100, Sopen07g004110, Sopen07g004120, Sopen07g004130, Sopen07g004150, Sopen07g004180, Sopen07g004330,
Sopen07g004340, Sopen07g004460, Sopen07g004470, Sopen07g004490, Sopen07g004510, Sopen07g004590, Sopen07g004600, Sopen07g004640, Sopen07g004650, Sopen07g004770, Sopen07g004820, Sopen07g004840, Sopen07g004870, Sopen07g004910, Sopen07g004960, Sopen07g004980, Sopen07g004990, Sopen07g005010, Sopen07g005020, Sopen07g005030, Sopen07g005040, Sopen07g005050, Sopen07g005110, Sopen07g005130, Sopen07g005200,
Sopen07g005210, Sopen07g005280, Sopen07g005330, Sopen07g005420, Sopen07g005440, Sopen07g005480, Sopen07g005500, Sopen07g005560, Sopen07g005600, Sopen07g005700, Sopen07g005710, Sopen07g005740, Sopen07g005840, Sopen07g005910, Sopen07g006050, Sopen07g006080, Sopen07g006120, Sopen07g006130, Sopen07g006240, Sopen07g006260, Sopen07g006270, Sopen07g006330, Sopen07g006370, Sopen07g006380, Sopen07g006410,
Sopen07g006440, Sopen07g006580, Sopen07g006670, Sopen07g006690, Sopen07g006720, Sopen07g006800, Sopen07g006820, Sopen07g006830, Sopen07g006860, Sopen07g006930, Sopen07g006950, Sopen07g007130, Sopen07g007290, Sopen07g007350, Sopen07g007390, Sopen07g007480, Sopen07g007490, Sopen07g007510, Sopen07g007520, Sopen07g007600, Sopen07g007640, Sopen07g007730, Sopen07g007790, Sopen07g007860, Sopen07g007870,
Sopen07g007960, Sopen07g007980, Sopen07g008010, Sopen07g008120, Sopen07g008150, Sopen07g008200, Sopen07g008390, Sopen07g008400, Sopen07g008410, Sopen07g008470, Sopen07g008700, Sopen07g008780, Sopen07g008820, Sopen07g008840, Sopen07g009010, Sopen07g009210, Sopen07g009250, Sopen07g009280, Sopen07g009350, Sopen07g009400, Sopen07g009470, Sopen07g009550, Sopen07g009770, Sopen07g009810, Sopen07g009830,
Sopen07g009840, Sopen07g009860, Sopen07g010010, Sopen07g010090, Sopen07g010160, Sopen07g010390, Sopen07g010470, Sopen07g010480, Sopen07g010500, Sopen07g010560, Sopen07g010620, Sopen07g010650, Sopen07g010690, Sopen07g010780, Sopen07g011010, Sopen07g011110, Sopen07g011190, Sopen07g011280, Sopen07g011490, Sopen07g011550, Sopen07g011590, Sopen07g011610, Sopen07g011670, Sopen07g011680, Sopen07g011720,
Sopen07g011750, Sopen07g011760, Sopen07g011790, Sopen07g011830, Sopen07g011860, Sopen07g011900, Sopen07g011920, Sopen07g012180, Sopen07g012210, Sopen07g012250, Sopen07g012430, Sopen07g012500, Sopen07g012540, Sopen07g012560, Sopen07g012580, Sopen07g012850, Sopen07g012860, Sopen07g012930, Sopen07g013090, Sopen07g013130, Sopen07g013140, Sopen07g013260, Sopen07g013280, Sopen07g013390, Sopen07g013410,
Sopen07g013480, Sopen07g013600, Sopen07g013740, Sopen07g013750, Sopen07g013800, Sopen07g013900, Sopen07g013970, Sopen07g014080, Sopen07g014110, Sopen07g014120, Sopen07g014130, Sopen07g014220, Sopen07g014300, Sopen07g014540, Sopen07g014720, Sopen07g014730, Sopen07g014800, Sopen07g014810, Sopen07g014870, Sopen07g015030, Sopen07g015040, Sopen07g015070, Sopen07g015330, Sopen07g015340, Sopen07g015370,
Sopen07g015390, Sopen07g015450, Sopen07g015500, Sopen07g015510, Sopen07g015520, Sopen07g015570, Sopen07g015600, Sopen07g015670, Sopen07g015690, Sopen07g015700, Sopen07g015710, Sopen07g015780, Sopen07g016090, Sopen07g016110, Sopen07g016130, Sopen07g016200, Sopen07g016230, Sopen07g016330, Sopen07g016500, Sopen07g016520, Sopen07g016540, Sopen07g016710, Sopen07g016760, Sopen07g016770, Sopen07g016790,
Sopen07g016870, Sopen07g016900, Sopen07g016910, Sopen07g016980, Sopen07g017000, Sopen07g017030, Sopen07g017060, Sopen07g017200, Sopen07g017230, Sopen07g017340, Sopen07g017360, Sopen07g017370, Sopen07g017380, Sopen07g017390, Sopen07g017420, Sopen07g017440, Sopen07g017490, Sopen07g017530, Sopen07g017540, Sopen07g017550, Sopen07g017580, Sopen07g017690, Sopen07g017700, Sopen07g017740, Sopen07g017840,
Sopen07g017860, Sopen07g017900, Sopen07g017920, Sopen07g017970, Sopen07g018020, Sopen07g018240, Sopen07g018250, Sopen07g018270, Sopen07g018320, Sopen07g018350, Sopen07g018380, Sopen07g018600, Sopen07g018620, Sopen07g018710, Sopen07g018740, Sopen07g018790, Sopen07g018940, Sopen07g019050, Sopen07g019100, Sopen07g019130, Sopen07g019160, Sopen07g019260, Sopen07g019420, Sopen07g019460, Sopen07g019480,
Sopen07g019500, Sopen07g019520, Sopen07g019600, Sopen07g019630, Sopen07g019700, Sopen07g019710, Sopen07g019810, Sopen07g019840, Sopen07g019850, Sopen07g019870, Sopen07g019910, Sopen07g019950, Sopen07g020000, Sopen07g020080, Sopen07g020120, Sopen07g020140, Sopen07g020150, Sopen07g020170, Sopen07g020180, Sopen07g020190, Sopen07g020230, Sopen07g020430, Sopen07g020480, Sopen07g020490, Sopen07g020570,
Sopen07g020590, Sopen07g020600, Sopen07g020630, Sopen07g020690, Sopen07g020740, Sopen07g020760, Sopen07g020770, Sopen07g020780, Sopen07g020790, Sopen07g020800, Sopen07g020940, Sopen07g021000, Sopen07g021040, Sopen07g021060, Sopen07g021100, Sopen07g021130, Sopen07g021140, Sopen07g021170, Sopen07g021180, Sopen07g021220, Sopen07g021230, Sopen07g021240, Sopen07g021270, Sopen07g021330, Sopen07g021340,
Sopen07g021440, Sopen07g021490, Sopen07g021510, Sopen07g021520, Sopen07g021600, Sopen07g021610, Sopen07g021620, Sopen07g021780, Sopen07g021830, Sopen07g021840, Sopen07g021880, Sopen07g021970, Sopen07g021990, Sopen07g022030, Sopen07g022090, Sopen07g022120, Sopen07g022140, Sopen07g022150, Sopen07g022160, Sopen07g022210, Sopen07g022230, Sopen07g022250, Sopen07g022270, Sopen07g022290, Sopen07g022340,
Sopen07g022370, Sopen07g022390, Sopen07g022440, Sopen07g022520, Sopen07g022530, Sopen07g022550, Sopen07g022560, Sopen07g022580, Sopen07g022590, Sopen07g022680, Sopen07g022750, Sopen07g022760, Sopen07g022800, Sopen07g022870, Sopen07g022880, Sopen07g022950, Sopen07g022970, Sopen07g022990, Sopen07g023040, Sopen07g023110, Sopen07g023210, Sopen07g023240, Sopen07g023260, Sopen07g023360, Sopen07g023370,
Sopen07g023390, Sopen07g023430, Sopen07g023470, Sopen07g023490, Sopen07g023510, Sopen07g023570, Sopen07g023580, Sopen07g023600, Sopen07g023690, Sopen07g023750, Sopen07g023770, Sopen07g023780, Sopen07g023830, Sopen07g023840, Sopen07g023960, Sopen07g024000, Sopen07g024020, Sopen07g024030, Sopen07g024050, Sopen07g024070, Sopen07g024080, Sopen07g024120, Sopen07g024140, Sopen07g024150, Sopen07g024160,
Sopen07g024180, Sopen07g024210, Sopen07g024260, Sopen07g024270, Sopen07g024280, Sopen07g024290, Sopen07g024300, Sopen07g024320, Sopen07g024360, Sopen07g024450, Sopen07g024460, Sopen07g024470, Sopen07g024490, Sopen07g024540, Sopen07g024580, Sopen07g024590, Sopen07g024600, Sopen07g024650, Sopen07g024690, Sopen07g024700, Sopen07g024710, Sopen07g024780, Sopen07g024800, Sopen07g024830, Sopen07g024840,
Sopen07g024850, Sopen07g024920, Sopen07g024930, Sopen07g024950, Sopen07g024980, Sopen07g025000, Sopen07g025010, Sopen07g025050, Sopen07g025070, Sopen07g025100, Sopen07g025140, Sopen07g025150, Sopen07g025190, Sopen07g025210, Sopen07g025220, Sopen07g025330, Sopen07g025350, Sopen07g025360, Sopen07g025370, Sopen07g025410, Sopen07g025420, Sopen07g025430, Sopen07g025500, Sopen07g025550, Sopen07g025590,
Sopen07g025660, Sopen07g025710, Sopen07g025850, Sopen07g025870, Sopen07g025910, Sopen07g025920, Sopen07g025940, Sopen07g025970, Sopen07g025980, Sopen07g026040, Sopen07g026210, Sopen07g026220, Sopen07g026230, Sopen07g026350, Sopen07g026400, Sopen07g026410, Sopen07g026420, Sopen07g026440, Sopen07g026450, Sopen07g026470, Sopen07g026480, Sopen07g026490, Sopen07g026550, Sopen07g026560, Sopen07g026580,
Sopen07g026590, Sopen07g026640, Sopen07g026690, Sopen07g026720, Sopen07g026750, Sopen07g026770, Sopen07g026780, Sopen07g026810, Sopen07g026820, Sopen07g026850, Sopen07g026860, Sopen07g026880, Sopen07g026940, Sopen07g027010, Sopen07g027030, Sopen07g027100, Sopen07g027110, Sopen07g027120, Sopen07g027150, Sopen07g027200, Sopen07g027210, Sopen07g027220, Sopen07g027230, Sopen07g027310, Sopen07g027320,
Sopen07g027340, Sopen07g027380, Sopen07g027410, Sopen07g027440, Sopen07g027480, Sopen07g027560, Sopen07g027580, Sopen07g027680, Sopen07g027700, Sopen07g027730, Sopen07g027830, Sopen07g027860, Sopen07g027890, Sopen07g027950, Sopen07g027960, Sopen07g028030, Sopen07g028040, Sopen07g028100, Sopen07g028150, Sopen07g028180, Sopen07g028210, Sopen07g028220, Sopen07g028260, Sopen07g028340, Sopen07g028380,
Sopen07g028390, Sopen07g028410, Sopen07g028430, Sopen07g028450, Sopen07g028480, Sopen07g028530, Sopen07g028540, Sopen07g028560, Sopen07g028570, Sopen07g028600, Sopen07g028620, Sopen07g028640, Sopen07g028670, Sopen07g028690, Sopen07g028700, Sopen07g028720, Sopen07g028730, Sopen07g028770, Sopen07g028850, Sopen07g028860, Sopen07g028880, Sopen07g028890, Sopen07g028930, Sopen07g028950, Sopen07g028990,
Sopen07g029000, Sopen07g029020, Sopen07g029030, Sopen07g029040, Sopen07g029100, Sopen07g029110, Sopen07g029160, Sopen07g029170, Sopen07g029270, Sopen07g029300, Sopen07g029360, Sopen07g029370, Sopen07g029400, Sopen07g029420, Sopen07g029450, Sopen07g029470, Sopen07g029560, Sopen07g029570, Sopen07g029610, Sopen07g029620, Sopen07g029630, Sopen07g029650, Sopen07g029720, Sopen07g029740, Sopen07g029750,
Sopen07g029770, Sopen07g029780, Sopen07g029880, Sopen07g029910, Sopen07g030010, Sopen07g030020, Sopen07g030030, Sopen07g030090, Sopen07g030100, Sopen07g030140, Sopen07g030270, Sopen07g030340, Sopen07g030410, Sopen07g030470, Sopen07g030480, Sopen07g030500, Sopen07g030520, Sopen07g030540, Sopen07g030560, Sopen07g030580, Sopen07g030590, Sopen07g030640, Sopen07g030720, Sopen07g030800, Sopen07g030810,
Sopen07g030820, Sopen07g030830, Sopen07g030890, Sopen07g030910, Sopen07g030920, Sopen07g030960, Sopen07g031000, Sopen07g031040, Sopen07g031130, Sopen07g031140, Sopen07g031250, Sopen07g031260, Sopen07g031290, Sopen07g031300, Sopen07g031320, Sopen07g031340, Sopen07g031350, Sopen07g031380, Sopen07g031420, Sopen07g031430, Sopen07g031460, Sopen07g031470, Sopen07g031540, Sopen07g031580, Sopen07g031600,
Sopen07g031740, Sopen07g031760, Sopen07g031790, Sopen07g031860, Sopen07g031950, Sopen07g032020, Sopen07g032090, Sopen07g032100, Sopen07g032110, Sopen07g032190, Sopen07g032200, Sopen07g032290, Sopen07g032330, Sopen07g032420, Sopen07g032440, Sopen07g032470, Sopen07g032480, Sopen07g032510, Sopen07g032660, Sopen07g032670, Sopen07g032680, Sopen07g032730, Sopen07g032740, Sopen07g032770, Sopen07g032800,
Sopen07g032830, Sopen07g032840, Sopen07g032860, Sopen07g032900, Sopen07g032910, Sopen07g032920, Sopen07g032950, Sopen07g033060, Sopen07g033080, Sopen07g033090, Sopen07g033130, Sopen07g033170, Sopen07g033210, Sopen07g033220, Sopen07g033230, Sopen07g033250, Sopen07g033290, Sopen07g033310, Sopen07g033340, Sopen07g033360, Sopen07g033370, Sopen07g033430, Sopen07g033500, Sopen07g033520, Sopen07g033670,
Sopen07g033680, Sopen07g033700, Sopen07g033740, Sopen07g033760, Sopen07g033830, Sopen07g033850, Sopen07g033870, Sopen07g033920, Sopen07g034000, Sopen07g034020, Sopen07g034050, Sopen07g034130, Sopen07g034160, Sopen07g034230, Sopen07g034290, Sopen07g034340, Sopen07g034360, Sopen07g034400, Sopen07g034410, Sopen07g034430, Sopen07g034480, Sopen07g034490, Sopen07g034510, Sopen07g034590, Sopen07g034600,
Sopen07g034630, Sopen07g034660, Sopen07g034680, Sopen07g034700, Sopen07g034710, Sopen07g034730, Sopen07g034750, Sopen07g034760, Sopen07g034790, Sopen07g034820, Sopen08g001010, Sopen08g001020, Sopen08g001090, Sopen08g001140, Sopen08g001150, Sopen08g001160, Sopen08g001200, Sopen08g001210, Sopen08g001270, Sopen08g001280, Sopen08g001300, Sopen08g001320, Sopen08g001490, Sopen08g001520, Sopen08g001540,
Sopen08g001550, Sopen08g001580, Sopen08g001590, Sopen08g001650, Sopen08g001670, Sopen08g001690, Sopen08g001710, Sopen08g001730, Sopen08g001770, Sopen08g001830, Sopen08g001840, Sopen08g001850, Sopen08g001870, Sopen08g001880, Sopen08g001900, Sopen08g001970, Sopen08g001980, Sopen08g002060, Sopen08g002070, Sopen08g002080, Sopen08g002150, Sopen08g002250, Sopen08g002280, Sopen08g002290, Sopen08g002390,
Sopen08g002410, Sopen08g002420, Sopen08g002460, Sopen08g002480, Sopen08g002490, Sopen08g002520, Sopen08g002530, Sopen08g002590, Sopen08g002650, Sopen08g002680, Sopen08g002760, Sopen08g002800, Sopen08g002830, Sopen08g002850, Sopen08g002900, Sopen08g002920, Sopen08g002970, Sopen08g002990, Sopen08g003010, Sopen08g003070, Sopen08g003080, Sopen08g003100, Sopen08g003110, Sopen08g003120, Sopen08g003140,
Sopen08g003150, Sopen08g003160, Sopen08g003190, Sopen08g003250, Sopen08g003260, Sopen08g003300, Sopen08g003350, Sopen08g003400, Sopen08g003460, Sopen08g003470, Sopen08g003490, Sopen08g003500, Sopen08g003520, Sopen08g003560, Sopen08g003670, Sopen08g003720, Sopen08g003730, Sopen08g003780, Sopen08g003820, Sopen08g003850, Sopen08g003880, Sopen08g003910, Sopen08g003930, Sopen08g003980, Sopen08g003990,
Sopen08g004010, Sopen08g004020, Sopen08g004030, Sopen08g004110, Sopen08g004160, Sopen08g004200, Sopen08g004210, Sopen08g004250, Sopen08g004280, Sopen08g004290, Sopen08g004310, Sopen08g004340, Sopen08g004350, Sopen08g004370, Sopen08g004390, Sopen08g004450, Sopen08g004480, Sopen08g004530, Sopen08g004550, Sopen08g004560, Sopen08g004570, Sopen08g004600, Sopen08g004660, Sopen08g004670, Sopen08g004750,
Sopen08g004770, Sopen08g004780, Sopen08g004790, Sopen08g004830, Sopen08g004870, Sopen08g004880, Sopen08g004900, Sopen08g004950, Sopen08g004970, Sopen08g004980, Sopen08g005010, Sopen08g005020, Sopen08g005050, Sopen08g005160, Sopen08g005180, Sopen08g005190, Sopen08g005280, Sopen08g005380, Sopen08g005390, Sopen08g005420, Sopen08g005440, Sopen08g005490, Sopen08g005510, Sopen08g005540, Sopen08g005550,
Sopen08g005560, Sopen08g005600, Sopen08g005610, Sopen08g005620, Sopen08g005730, Sopen08g005770, Sopen08g005780, Sopen08g005840, Sopen08g005990, Sopen08g006000, Sopen08g006080, Sopen08g006090, Sopen08g006140, Sopen08g006270, Sopen08g006300, Sopen08g006330, Sopen08g006360, Sopen08g006370, Sopen08g006380, Sopen08g006420, Sopen08g006440, Sopen08g006510, Sopen08g006540, Sopen08g006560, Sopen08g006570,
Sopen08g006600, Sopen08g006820, Sopen08g006840, Sopen08g006850, Sopen08g006880, Sopen08g006920, Sopen08g006990, Sopen08g007150, Sopen08g007190, Sopen08g007290, Sopen08g007330, Sopen08g007360, Sopen08g007530, Sopen08g007600, Sopen08g007620, Sopen08g007840, Sopen08g007920, Sopen08g007930, Sopen08g007960, Sopen08g008050, Sopen08g008140, Sopen08g008180, Sopen08g008190, Sopen08g008260, Sopen08g008280,
Sopen08g008470, Sopen08g008480, Sopen08g008510, Sopen08g008540, Sopen08g008680, Sopen08g008690, Sopen08g008730, Sopen08g008920, Sopen08g008960, Sopen08g009000, Sopen08g009030, Sopen08g009090, Sopen08g009100, Sopen08g009140, Sopen08g009290, Sopen08g009370, Sopen08g009390, Sopen08g009460, Sopen08g009490, Sopen08g009520, Sopen08g009550, Sopen08g009580, Sopen08g009780, Sopen08g009790, Sopen08g009880,
Sopen08g009980, Sopen08g010000, Sopen08g010010, Sopen08g010020, Sopen08g010060, Sopen08g010150, Sopen08g010330, Sopen08g010390, Sopen08g010490, Sopen08g010540, Sopen08g010590, Sopen08g010700, Sopen08g010730, Sopen08g010760, Sopen08g010830, Sopen08g010950, Sopen08g011180, Sopen08g011240, Sopen08g011300, Sopen08g011310, Sopen08g011330, Sopen08g011370, Sopen08g011460, Sopen08g011490, Sopen08g011510,
Sopen08g011540, Sopen08g011550, Sopen08g011620, Sopen08g011660, Sopen08g011690, Sopen08g011710, Sopen08g011770, Sopen08g011780, Sopen08g011790, Sopen08g011890, Sopen08g011940, Sopen08g011950, Sopen08g012000, Sopen08g012070, Sopen08g012140, Sopen08g012320, Sopen08g012360, Sopen08g012420, Sopen08g012440, Sopen08g012510, Sopen08g012520, Sopen08g012530, Sopen08g012560, Sopen08g012590, Sopen08g012600,
Sopen08g012640, Sopen08g012650, Sopen08g012750, Sopen08g012790, Sopen08g012860, Sopen08g012880, Sopen08g012890, Sopen08g012910, Sopen08g012950, Sopen08g013020, Sopen08g013040, Sopen08g013080, Sopen08g013160, Sopen08g013450, Sopen08g013470, Sopen08g013650, Sopen08g013660, Sopen08g013890, Sopen08g013930, Sopen08g014000, Sopen08g014080, Sopen08g014120, Sopen08g014240, Sopen08g014290, Sopen08g014320

Regulon: Sopen01g037760 targets
